L-valine biosynthesis in Pseudovibrio axinellae

Class: Amino-acid biosynthesis. Proteins placed by automatic annotation (unreviewed entries).

Sub-pathway: L-valine from pyruvate
Step 1 of 4: acetolactate synthase (EC 2.2.1.6). Genes: ilvI_1 (PsAD2_00718, A0A161VBC7), ilvH (PsAD2_00719, A0A166AQH5)
  2 pyruvate + H(+) = (2S)-2-acetolactate + CO2 [RHEA:25249]
Step 2 of 4: ketol-acid reductoisomerase (NADP(+)) (EC 1.1.1.86); ketol-acid reductoisomerase [NAD(P)(+)] (EC 1.1.1.383). Genes: ilvC (PsAD2_00724, A0A166AQL8)
  (2R)-2,3-dihydroxy-3-methylbutanoate + NADP(+) = (2S)-2-acetolactate + NADPH + H(+) [RHEA:22068]
  (2R,3R)-2,3-dihydroxy-3-methylpentanoate + NADP(+) = (S)-2-ethyl-2-hydroxy-3-oxobutanoate + NADPH + H(+) [RHEA:13493]
Step 3 of 4: dihydroxy-acid dehydratase (EC 4.2.1.9). Genes: ilvD (PsAD2_01014, A0A166AG34)
  (2R)-2,3-dihydroxy-3-methylbutanoate = 3-methyl-2-oxobutanoate + H2O [RHEA:24809]
  (2R,3R)-2,3-dihydroxy-3-methylpentanoate = (S)-3-methyl-2-oxopentanoate + H2O [RHEA:27694]
Step 4 of 4: branched-chain-amino-acid transaminase (EC 2.6.1.42). Genes: ilvE_1 (PsAD2_00902, A0A161XI33)
  L-valine + 2-oxoglutarate = 3-methyl-2-oxobutanoate + L-glutamate [RHEA:24813]
  L-leucine + 2-oxoglutarate = 4-methyl-2-oxopentanoate + L-glutamate [RHEA:18321]
  L-isoleucine + 2-oxoglutarate = (S)-3-methyl-2-oxopentanoate + L-glutamate [RHEA:24801]
